Pantothenate and CoA biosynthesis - Ferrimonas lipolytica
KEGG pathway fes00770
Organism: Ferrimonas lipolytica (Prokaryotes > Bacteria > other Gammaproteobacteria > Ferrimonas)
Genes are placed on KEGG's reference pathway by orthology. The organism may not use every step.
Class: Metabolism > Metabolism of cofactors and vitamins

[Pantothenate biosynthesis, valine/L-aspartate => pantothenate (module M00119, complete in this genome)]
1. L-Valine <=> 3-Methyl-2-oxobutanoic acid. L-Valine + 2-Oxoglutarate <=> 3-Methyl-2-oxobutanoic acid + L-Glutamate (R01214, EC 2.6.1.42). Catalysed by branched-chain amino acid aminotransferase: HER31_14805.
2. 3-Methyl-2-oxobutanoic acid => 2-Dehydropantoate. 5,10-Methylenetetrahydrofolate + 3-Methyl-2-oxobutanoic acid + H2O <=> Tetrahydrofolate + 2-Dehydropantoate (R01226, EC 2.1.2.11). Catalysed by 3-methyl-2-oxobutanoate hydroxymethyltransferase: panB (HER31_12730).
3. 2-Dehydropantoate <=> (R)-Pantoate. (R)-Pantoate + NADP+ <=> 2-Dehydropantoate + NADPH + H+ (R02472, EC 1.1.1.169). Catalysed by 2-dehydropantoate 2-reductase: HER31_00945, HER31_03885.
4. New starting compound: L-Aspartate => beta-Alanine. L-Aspartate <=> beta-Alanine + CO2 (R00489, EC 4.1.1.11). Catalysed by aspartate 1-decarboxylase: HER31_12740.
5. (R)-Pantoate + beta-Alanine => Pantothenate. ATP + (R)-Pantoate + beta-Alanine <=> AMP + Diphosphate + Pantothenate (R02473, EC 6.3.2.1). Catalysed by pantoate--beta-alanine ligase: HER31_12735.

[Coenzyme A biosynthesis, pantothenate => CoA (module M00120, complete in this genome)]
1. Pantothenate => D-4'-Phosphopantothenate. ATP + Pantothenate <=> ADP + D-4'-Phosphopantothenate (R03018, EC 2.7.1.33). Catalysed by type I pantothenate kinase: HER31_16905.
2. D-4'-Phosphopantothenate => (R)-4'-Phosphopantothenoyl-L-cysteine. CTP + D-4'-Phosphopantothenate + L-Cysteine <=> CMP + Diphosphate + (R)-4'-Phosphopantothenoyl-L-cysteine (R04231, EC 6.3.2.5). Catalysed by phosphopantothenoylcysteine decarboxylase / phosphopantothenate---cysteine ligase: coaBC (HER31_16405).
3. (R)-4'-Phosphopantothenoyl-L-cysteine => Pantetheine 4'-phosphate. (R)-4'-Phosphopantothenoyl-L-cysteine <=> Pantetheine 4'-phosphate + CO2 (R03269, EC 4.1.1.36). Catalysed by phosphopantothenoylcysteine decarboxylase / phosphopantothenate---cysteine ligase: coaBC.
4. Pantetheine 4'-phosphate <=> Dephospho-CoA. ATP + Pantetheine 4'-phosphate <=> Diphosphate + Dephospho-CoA (R03035, EC 2.7.7.3). Catalysed by pantetheine-phosphate adenylyltransferase: coaD (HER31_16440).
5. Dephospho-CoA => CoA. ATP + Dephospho-CoA <=> ADP + CoA (R00130, EC 2.7.1.24). Catalysed by dephospho-CoA kinase: coaE (HER31_17565).

[Further reactions]
- Pantetheine 4'-phosphate <=> Dephospho-CoA. Dephospho-CoA + H2O <=> Pantetheine 4'-phosphate + AMP (R03036, EC 3.6.1.9). Catalysed by nucleoside triphosphate diphosphatase: mazG (HER31_00730).
- CoA + Apo-[acyl-carrier protein] => Acyl-carrier protein + Adenosine 3',5'-bisphosphate. CoA + Apo-[acyl-carrier protein] <=> Adenosine 3',5'-bisphosphate + Acyl-carrier protein (R01625, EC 2.7.8.7). Catalysed by holo-[acyl-carrier protein] synthase: HER31_11715.
- Acyl-carrier protein => Pantetheine 4'-phosphate + Apo-[acyl-carrier protein]. Acyl-carrier protein + H2O <=> Pantetheine 4'-phosphate + Apo-[acyl-carrier protein] (R01623, EC 3.1.4.14). Catalysed by acyl carrier protein phosphodiesterase: HER31_09070.
- Pyruvate => (S)-2-Acetolactate. (S)-2-Acetolactate + CO2 <=> 2 Pyruvate (R00226, EC 2.2.1.6). Catalysed by acetolactate synthase I/II/III large subunit: HER31_14815; acetolactate synthase II small subunit: ilvM (HER31_14810).
- (S)-2-Acetolactate => (R)-2,3-Dihydroxy-3-methylbutanoate. (R)-2,3-Dihydroxy-3-methylbutanoate + NADP+ <=> (S)-2-Acetolactate + NADPH + H+ (R04439, EC 1.1.1.86). Catalysed by ketol-acid reductoisomerase: ilvC (HER31_14820).
- (R)-2,3-Dihydroxy-3-methylbutanoate => 3-Methyl-2-oxobutanoic acid. (R)-2,3-Dihydroxy-3-methylbutanoate <=> 3-Methyl-2-oxobutanoic acid + H2O (R04441, EC 4.2.1.9). Catalysed by dihydroxy-acid dehydratase: ilvD (HER31_14800).
- Pantetheine => Pantetheine 4'-phosphate. ATP + Pantetheine <=> ADP + Pantetheine 4'-phosphate (R02971, EC 2.7.1.33). Catalysed by type I pantothenate kinase: HER31_16905.
- N-((R)-Pantothenoyl)-L-cysteine => (R)-4'-Phosphopantothenoyl-L-cysteine. ATP + N-((R)-Pantothenoyl)-L-cysteine <=> ADP + (R)-4'-Phosphopantothenoyl-L-cysteine (R04391, EC 2.7.1.33). Catalysed by type I pantothenate kinase: HER31_16905.

[Modules complete in this genome]
- Valine/isoleucine biosynthesis, pyruvate => valine / 2-oxobutanoate => isoleucine (M00019)
- Pantothenate biosynthesis, valine/L-aspartate => pantothenate (M00119)
- Coenzyme A biosynthesis, pantothenate => CoA (M00120)
